Organism: Aleadryas rufinucha. Proteins placed by automatic annotation (unreviewed entries).

Other members. Genes: Pts (ALERUF_R14372, A0A7K8HER5)

Pathway: tetrahydrobiopterin biosynthesis (cofactor biosynthesis) in Aleadryas rufinucha.
